A KEGG organism pathway
Organism: Martelella mediterranea (Prokaryotes > Bacteria > Alphaproteobacteria > Martelella)
Derived from the reference map by orthology, which does not show that the pathway is active here.

Reactions:
  Anthranilate => Anthraniloyl-CoA. ATP + Anthranilate + CoA <=> AMP + Diphosphate + Anthraniloyl-CoA (R00982, EC 6.2.1.32). Catalysed by 2-aminobenzoate-CoA ligase: bclA (Mame_00667).
  Anthraniloyl-CoA => 2-Amino-5-oxocyclohex-1-enecarbonyl-CoA. Anthraniloyl-CoA + Oxygen + 2 NADH + 2 H+ <=> 2-Amino-5-oxocyclohex-1-enecarbonyl-CoA + H2O + 2 NAD+ (R03998, EC 1.14.13.40). Catalysed by anthraniloyl-CoA monooxygenase: namA (Mame_00669).
  Anthraniloyl-CoA => 2-Amino-5-oxocyclohex-1-enecarbonyl-CoA. Anthraniloyl-CoA + Oxygen + 2 NADPH + 2 H+ <=> 2-Amino-5-oxocyclohex-1-enecarbonyl-CoA + H2O + 2 NADP+ (R03999, EC 1.14.13.40). Catalysed by anthraniloyl-CoA monooxygenase: namA.
  Benzonitrile => Benzoate. Benzonitrile + 2 H2O <=> Benzoate + Ammonia (R05591, EC 3.5.5.1). Catalysed by nitrilase: Mame_01813.
  Benzamide => Benzoate. Benzamide + H2O <=> Benzoate + Ammonia (R05590, EC 3.5.1.4). Catalysed by amidase: gatA_2 (Mame_02854).
  2-Pyrone-4,6-dicarboxylate => (1E)-4-Oxobut-1-ene-1,2,4-tricarboxylate. 2-Pyrone-4,6-dicarboxylate + H2O <=> (1E)-4-Oxobut-1-ene-1,2,4-tricarboxylate (R04277, EC 3.1.1.57). Catalysed by 2-pyrone-4,6-dicarboxylate lactonase: Mame_04561.

Name of this pathway: Aminobenzoate degradation - Martelella mediterranea
KEGG pathway mmed00627
Class: Metabolism > Xenobiotics biodegradation and metabolism
